One subsystem of EMBL GEMs Lysobacter enzymogenes C3, a genome-scale metabolic model of Lysobacter enzymogenes C3: 3 reactions and 2 genes.
The model file names no subsystems; reactions are grouped by the subsystem or pathway that their identifiers have in BiGG, VMH, KEGG or MetaCyc, so a group may be only a fragment of its pathway.

1. Palmitoyl CoA desaturase  n C160CoA   n C161CoA, EC 1.14.19.1
   H+ + NADPH + O2 + Palmitoyl-CoA (n-C16:0CoA) → 2 H2O + Hexadecenoyl-CoA (n-C16:1CoA) + NADP+  (cytosol)
   Genes: WP_057949014.1

2. FAS200
   3 H+ + Malonyl-CoA + 2 NADPH + Octadecanoate (n-C18:0) → CO2 + CoA + H2O + 2 NADP+ + Arachidic acid  (cytosol)

3. PLCD
   H2O + Phosphatidyl 1D myo inositol → 1,2-Diacyl-sn-glycerol (dihexadecanoyl, n-C16:0) + H+ + 1D-myo-Inositol 1-phosphate  (cytosol)
   Genes: WP_082644406.1

Genes: WP_057949014.1, WP_082644406.1

Subsystem: Fatty Acid Metabolism